Steroid metabolism in Pongo abelii
Subsystem of 9601 (GEMsforTrophicLevels), a genome-scale metabolic model of Pongo abelii. It holds 87 reactions and 72 genes.

reaction | equation | compartment | EC | gene rule | PMID
3Alpha, 7Alpha, 12Alpha-Trihydroxy-5Beta-Cholest-24-Enoyl Coenzyme A Hydratase | 3alpha,7alpha,12alpha-trihydroxy-5beta-cholest-24-enoyl-CoA + H2O → (24R,25R)3alpha,7alpha,12alpha,24-tetrahydroxy-5beta-cholestanoyl-CoA | mitochondria | 4.2.1.107 | ACAA1 and EHHADH and HSD17B4 | 10709654
3-Hydroxyacyl Coenzyme A Dehydrogenase | (24R,25R)3alpha,7alpha,12alpha,24-tetrahydroxy-5beta-cholestanoyl-CoA + NAD+ ⇌ 3alpha,7alpha,12alpha-trihydroxy-5beta-24-oxocholestanoyl-CoA + H+ + NADH | mitochondria | 1.1.1.35, 1.1.1.211 | HADHA and HADH and HSD17B10 | 10709654
HMR_1920 | cholesterol-sulfate + H2O → cholesterol + H+ + sulfate | cytosol | 3.1.6.2 | STS | 1606923, 10049998
HMR_1924 | cholesterol + STAR → cholesterol-STAR | cytosol | - | STARD10 or STARD13 or ENSPPYG00000006401 or STARD5 or STARD6 or STARD7 or STARD4 or STAR or STARD8 | 15897605
HMR_1932 | cholesterol + 2 H+ + O2 + 2 reduced adrenal ferredoxin → 20-hydroxycholesterol + H2O + 2 oxidized adrenal ferredoxin | cytosol | 1.14.15.6 | CYP11A1 | -
HMR_1933 | 20-hydroxycholesterol + H+ + NADPH + O2 → 17alpha,20alpha-dihydroxycholesterol + H2O + NADP+ | cytosol | 1.14.99.9 | CYP17A1 | -
HMR_1934 | 17alpha,20alpha-dihydroxycholesterol + 4 H+ + 2 O2 + 4 reduced adrenal ferredoxin → 17alpha-hydroxypregnenolone + 3 H2O + isocaproic-aldehyde + 4 oxidized adrenal ferredoxin | cytosol | 1.14.15.6 | CYP11A1 | -
17Alpha-Hydroxypregnenolone, Hydrogen-Donor:Oxygen Oxidoreductase (21-Hydroxylating) | 17alpha-hydroxypregnenolone + H+ + NADPH + O2 → 17alpha,21-dihydroxypregnenolone + H2O + NADP+ | cytosol | 1.14.99.10 | LOC100461354 | -
3Beta-Hydroxy-Delta5-Steroid Dehydrogenase | 17alpha,21-dihydroxypregnenolone + NAD+ → 11-deoxycortisol + H+ + NADH | cytosol | 1.1.1.145, 5.3.3.1 | HSD3B1 | -
HMR_1950 | 17alpha,21-dihydroxypregnenolone + 2 H+ + O2 + 2 reduced ferredoxin → 11beta,17alpha,21-trihydroxypregnenolone + H2O + 2 oxidized ferredoxin | cytosol | 1.14.15.4 | CYP11B1 or CYP11B2 | -
HMR_1951 | 11beta,17alpha,21-trihydroxypregnenolone + NAD+ → cortisol + H+ + NADH | cytosol | 1.1.1.145, 5.3.3.1 | HSD3B1 | -
21-Deoxycortisol, Hydrogen-Donor:Oxygen Oxidoreductase (21-Hydroxylating) | cortisol + H2O + NADP+ → 21-deoxycortisol + H+ + NADPH + O2 | cytosol | 1.14.99.10 | LOC100461354 | -
Steroid, Hydrogen-Donor:Oxygen Oxidoreductase (17-Alpha-Hydroxylating) | 21-deoxycortisol + H2O + NADP+ → 11beta-hydroxyprogesterone + H+ + NADPH + O2 | cytosol | 1.14.99.9 | CYP17A1 | -
11Beta-Hydroxyprogesterone, Hydrogen-Donor:Oxygen Oxidoreductase (21-Hydroxylating) | 11beta-hydroxyprogesterone + H+ + NADPH + O2 → corticosterone + H2O + NADP+ | cytosol | 1.14.99.10 | LOC100461354 | -
HMR_7973 | 17alpha-hydroxypregnenolone + NAD+ → 17alpha-hydroxyprogesterone + H+ + NADH | cytosol | 5.3.3.1 | HSD3B1 | -
Steroid, Reduced-Adrenal-Ferredoxin:Oxygen Oxidoreductase (11-Hydroxylating) | 17alpha-hydroxyprogesterone + H+ + NADPH + O2 → 21-deoxycortisol + H2O + NADP+ | cytosol | 1.14.15.4 | CYP11B1 or CYP11B2 | -
HMR_1931 | H+ + isocaproic-aldehyde + NADPH → 4-methylpentan-1-ol + NADP+ | cytosol | 1.1.1.21 | AKR1B1 or AKR1B10 | 8645003
HMR_1935 | 20-hydroxycholesterol + 2 H+ + O2 + 2 reduced adrenal ferredoxin → 20alpha,22beta dihydroxycholesterol + H2O + 2 oxidized adrenal ferredoxin | cytosol | 1.14.15.6 | CYP11A1 | -
HMR_1926 | cholesterol-STAR → cholesterol + STAR | mitochondria | - | - | 16973755
HMR 1927 | cholesterol + H+ + NADPH + O2 → 22beta-hydroxycholesterol + H2O + NADP+ | mitochondria | 1.14.13.- | CYP2E1 or COQ6 | 9578606, 3024157
22Beta-Hydroxycholesterol:Oxygen Oxidoreductase (Side-Chain-Cleaving) | 22beta-hydroxycholesterol + H+ + NADPH + O2 → 20alpha,22beta dihydroxycholesterol + H2O + NADP+ | mitochondria | 1.14.15.16 | CYP11A1 | 3024157, 9578606
20Alpha, 22Beta-Dihydroxycholesterol, Ferredoxin:Oxygen Oxidoreductase (Side-Chain-Cleaving) | 20alpha,22beta dihydroxycholesterol + H+ + NADPH + O2 → 2 H2O + isocaproic-aldehyde + NADP+ + pregnenolone | mitochondria | 1.14.15.16 | CYP11A1 | 9578606, 3024157
HMR_7935 | cholesterol + H+ + NADPH + 2 O2 → 2 H2O + isocaproic-aldehyde + NADP+ + pregnenolone | mitochondria | 1.14.15.6 | CYP11A1 | -
Formation of 21-hydroxypregnenolone | H+ + NADPH + O2 + pregnenolone → 21-hydroxypregnenolone + H2O + NADP+ | cytosol | 1.14.99.10 | LOC100461354 | -
Formation of 11-deoxycorticosterone | 21-hydroxypregnenolone + NAD+ → 11-deoxycorticosterone + H+ + NADH | cytosol | 1.1.1.145, 5.3.3.1 | HSD3B1 | -
HMR_1942 | 11-deoxycorticosterone + 2 H+ + O2 + 2 reduced ferredoxin → corticosterone + H2O + 2 oxidized ferredoxin | cytosol | 1.14.15.4 | CYP11B1 or CYP11B2 | -
HMR_1943 | H+ + NADPH + O2 + pregnenolone → 7alpha-hydroxypregnenolone + H2O + NADP+ | cytosol | 1.14.13.100 | CYP7B1 | -
HMR_2003 | 3alpha-hydroxy-5alpha-pregnan-20-one + NADP+ ⇌ 5alpha-pregnane-3,20-dione + H+ + NADPH | cytosol | 1.1.1.213 | AKR1C3 or AKR1C4 | -
Transferred to 1.3.1.30 And 1.3.1.22 | 5alpha-pregnane-3,20-dione + NADP+ ⇌ H+ + NADPH + progesterone | cytosol | 1.3.1.30 | SRD5A2 or SRD5A3 or ENSPPYG00000015333 | -
Progesterone, Reduced Ferredoxin:Oxygen Oxidoreductase (11-Hydroxylating) | H+ + NADPH + O2 + progesterone → 11beta-hydroxyprogesterone + H2O + NADP+ | cytosol | 1.14.15.4 | CYP11B1 or CYP11B2 | -
Steroid 21-Monooxygenase | H+ + NADPH + O2 + progesterone → 11-deoxycorticosterone + H2O + NADP+ | cytosol | 1.14.99.10 | LOC100461354 | 3487786, 3038528
HMR_2004 | 5alpha-pregnane-3,20-dione + H+ + NADH ⇌ allopregnanolone + NAD+ | cytosol | 1.1.1.50 | AKR1C4 | 12416991
HMR_2005 | allopregnanolone + H+ + NADH + O2 → 21-hydroxyallopregnanolone + H2O + NAD+ | cytosol | 1.14.99.10 | LOC100461354 | 12376740
HMR_2009 | 11-deoxycorticosterone + H+ + NADPH + O2 → corticosterone + H2O + NADP+ | mitochondria | 1.14.15.4 | CYP11B1 or CYP11B2 | 2592361, 1741400
Corticosterone 18-Monooxygenase | corticosterone + H+ + NADPH + O2 → 18-hydroxycorticosterone + H2O + NADP+ | mitochondria | 1.14.15.5 | CYP11B2 | 2592361, 2256920
Corticosterone 18-Monooxygenase | 18-hydroxycorticosterone + H+ + NADPH + O2 → aldosterone + 2 H2O + NADP+ | mitochondria | 1.14.15.5 | CYP11B2 | 2592361, 2256920
HMR_4766 | bilirubin + 2 UDP-glucuronate → bilirubin-bisglucuronoside + 2 UDP | endoplasmic reticulum | 2.4.1.17 | ENSPPYG00000013293 or UGT2A3 or ENSPPYG00000014786 or ENSPPYG00000014789 or LOC100447782 or ENSPPYG00000015281 or UGT3A1 or ENSPPYG00000029463 | 10575553, 12920162, 16399341
HMR_6793 | iodine + tyrosine → 3-iodo-L-tyrosine + H+ + hydroiodic acid | cytosol | 1.11.1.8 | TPO | -
HMR_6794 | 3-iodo-L-tyrosine + iodine → 3,5-diiodo-L-tyrosine + H+ + hydroiodic acid | cytosol | 1.11.1.8 | TPO | -
HMR_6795 | 2 3,5-diiodo-L-tyrosine + H2O2 → dehydroalanine + 2 H2O + thyroxine | cytosol | 1.11.1.8 | TPO | -
HMR_6796 | 3,5-diiodo-L-tyrosine + 3-iodo-L-tyrosine + H2O2 → dehydroalanine + 2 H2O + triiodothyronine | cytosol | 1.11.1.8 | TPO | -
HMR_7930 | NAD+ + pregnenolone → H+ + NADH + progesterone | cytosol | 5.3.3.1 | HSD3B1 | -
HMR_7934 | 11-deoxycorticosterone + H+ + NADPH + 2 O2 → aldosterone + 2 H2O + NADP+ | mitochondria | 1.14.15.5 | CYP11B2 | -
HMR_7942 | cortisone + H+ + NADPH ⇌ cortisol + NADP+ | endoplasmic reticulum | 1.1.1.146 | HSD11B1 | -
HMR_7943 | cortisone + H+ + NADH ⇌ cortisol + NAD+ | endoplasmic reticulum | 1.1.1.- | ENSPPYG00000007457 | -
RE2768 | cortisol + H+ + NADPH → 11beta-hydroxyandrost-4-ene-3,17-dione + acetaldehyde + H2O + NADP+ | endoplasmic reticulum | 2.3.1.65 | CYP17A1 | 10049998
HMR_7945 | estrone 3-sulfate + H2O → estrone + H+ + sulfate | endoplasmic reticulum | 3.1.6.2 | STS | -
HMR_7968 | estrone + H+ + NADH → estradiol-17beta + NAD+ | endoplasmic reticulum | 1.1.1.62, 1.1.1.64 | HSD17B7 or HSD17B12 or LOC100458219 or HSD17B2 or LOC100456666 or HSD17B11 or HSD17B8 | -
HMR_7648 | estradiol-17beta + UDP-glucuronate → estradiol-17beta 3-glucuronide + UDP | endoplasmic reticulum | 2.4.1.17 | ENSPPYG00000013293 or UGT2A3 or ENSPPYG00000014786 or ENSPPYG00000014789 or LOC100447782 or ENSPPYG00000015281 or UGT3A1 or ENSPPYG00000029463 | -
ESTRr | estradiol-17beta + H+ + NADPH + O2 → estriol + H2O + NADP+ | endoplasmic reticulum | - | - | -
HMR_7984 | estriol + UDP-glucuronate → 16-glucuronide-estriol + UDP | endoplasmic reticulum | 2.4.1.17 | ENSPPYG00000014789 | -
17Beta-Estradiol 17-Dehydrogenase | estrone [endoplasmic reticulum] + H+ [cytosol] + NADPH [endoplasmic reticulum] → estradiol-17beta [endoplasmic reticulum] + NADP+ [endoplasmic reticulum] | several | 1.1.1.62, 1.1.1.64 | HSD17B7 or HSD17B12 or LOC100458219 or HSD17B2 or LOC100456666 or HSD17B11 or HSD17B8 | 19027824
Testicular 17-Beta-Hydroxysteroid Dehydrogenase | estrone + H+ + NADPH → estradiol-17beta + NADP+ | endoplasmic reticulum | 1.1.1.62 | HSD17B7 | 12732193
Steryl-Sulfatase | H2O + 17alpha-hydroxypregnenolone sulfate ⇌ 17alpha-hydroxypregnenolone + H+ + sulfate | endoplasmic reticulum | 3.1.6.2 | STS | 10049998, 1606923
HMR_7936 | 17alpha-hydroxypregnenolone + H+ + NADPH + 0.5 O2 → acetaldehyde + dehydroepiandrosterone + H2O + NADP+ | endoplasmic reticulum | 1.14.99.9 | CYP17A1 | -
HMR_7954 | dehydroepiandrosterone + NAD+ → 4-androstene-3,17-dione + H+ + NADH | endoplasmic reticulum | 5.3.3.1 | HSD3B1 | -
HMR_7940 | 4-androstene-3,17-dione + NADPH + 2 O2 → estrone + formate + 2 H2O + NADP+ | endoplasmic reticulum | - | CYP2J2 or CYP4X1 or LOC100444727 or CYP4B1 or CYP2C9 or CYP2C8 or CYP2E1 or CYP19A1 or CYP1A1 or CYP1A2 or ENSPPYG00000009675 or LOC100461079 or LOC100457779 or LOC100458875 or CYP2S1 or LOC100453198 or ENSPPYG00000012485 or CYP2U1 or ENSPPYG00000017387 or ENSPPYG00000017389 or LOC100436782 | -
HMR_7955 | 4-androstene-3,17-dione + H+ + NADH → NAD+ + testosterone | endoplasmic reticulum | 1.1.1.239 | LOC100458219 or HSD17B2 or HSD17B8 | -
HMR_7941 | NADPH + 2 O2 + testosterone → estradiol-17beta + formate + 2 H2O + NADP+ | endoplasmic reticulum | - | CYP2J2 or CYP4X1 or LOC100444727 or CYP4B1 or CYP2C9 or CYP2C8 or CYP2E1 or CYP19A1 or CYP1A1 or CYP1A2 or ENSPPYG00000009675 or LOC100461079 or LOC100457779 or LOC100458875 or CYP2S1 or LOC100453198 or ENSPPYG00000012485 or CYP2U1 or ENSPPYG00000017387 or ENSPPYG00000017389 or LOC100436782 | -
HMR_7957 | H+ + NADPH + O2 + testosterone → 19-hydroxytestosterone + H2O + NADP+ | endoplasmic reticulum | 1.14.14.1 | CYP2J2 or CYP4X1 or LOC100444727 or CYP4B1 or CYP2C9 or CYP2C8 or CYP2E1 or CYP19A1 or CYP1A1 or CYP1A2 or ENSPPYG00000009675 or LOC100461079 or LOC100457779 or LOC100458875 or CYP2S1 or LOC100453198 or ENSPPYG00000012485 or CYP2U1 or ENSPPYG00000017387 or ENSPPYG00000017389 or LOC100436782 | -
HMR_7959 | testosterone + UDP-glucuronate → testosterone glucuronide + UDP | endoplasmic reticulum | 2.4.1.17 | ENSPPYG00000014786 or ENSPPYG00000029463 | -
HMR_7939 | 17alpha-hydroxypregnenolone + NAD+ → 17alpha-hydroxyprogesterone + H+ + NADH | endoplasmic reticulum | 5.3.3.1 | HSD3B1 | -
HMR_7928 | 17alpha-hydroxyprogesterone + H+ + NADPH + O2 → 11-deoxycortisol + H2O + NADP+ | endoplasmic reticulum | 1.14.99.10 | LOC100461354 | -
HMR_7938 | 17alpha-hydroxyprogesterone + H+ + NADPH + 0.5 O2 → 4-androstene-3,17-dione + acetaldehyde + H2O + NADP+ | endoplasmic reticulum | 1.14.99.9 | CYP17A1 | -
HMR_7948 | H2O + pregnenolone sulfate → H+ + pregnenolone + sulfate | endoplasmic reticulum | 3.1.6.2 | STS | -
HMR_7931 | NAD+ + pregnenolone → H+ + NADH + progesterone | endoplasmic reticulum | 5.3.3.1 | HSD3B1 | -
HMR_7932 | H+ + NADPH + O2 + progesterone → 11-deoxycorticosterone + H2O + NADP+ | endoplasmic reticulum | 1.14.99.10 | LOC100461354 | -
HMR_7937 | H+ + NADPH + O2 + progesterone → 17alpha-hydroxyprogesterone + H2O + NADP+ | endoplasmic reticulum | 1.14.99.9 | CYP17A1 | -
HMR_7950 | cholesterol-sulfate + H2O → cholesterol + H+ + sulfate | endoplasmic reticulum | 3.1.6.2 | STS | -
HMR_7952 | dehydroepiandrosterone sulfate + H2O → dehydroepiandrosterone + H+ + sulfate | endoplasmic reticulum | 3.1.6.2 | STS | -
HMR_7965 | androsterone + UDP-glucuronate → androsterone-glucuronide + UDP | endoplasmic reticulum | 2.4.1.17 | ENSPPYG00000014786 or ENSPPYG00000029463 | -
HMR_7970 | androsterone + H+ + NADPH + 1.5 O2 → 16alpha-hydroxydehydroepiandrosterone + 2 H2O + NADP+ | endoplasmic reticulum | 1.1.1.270 | HSD17B7 | -
HMR_7971 | 16alpha-hydroxydehydroepiandrosterone + H+ + NADH → 5alpha-androstane-3,17-dione + H2O + NAD+ | endoplasmic reticulum | 5.3.3.1 | HSD3B1 | -
HMR_7972 | 16alpha-hydroxydehydroepiandrosterone + H+ + NADPH → 5alpha-androstane-3,17-dione + H2O + NADP+ | endoplasmic reticulum | 5.3.3.1 | HSD3B1 | -
HMR_7974 | 5-alpha-dihydrotestosterone + PAPS → 5alpha-dihydrotestosterone-sulfate + H+ + PAP | cytosol | 2.8.2.14 | SULT2A1 or ENSPPYG00000029681 | -
HMR_7978 | PAPS + testosterone → H+ + PAP + testosterone sulfate | cytosol | 2.8.2.14 | SULT2A1 or ENSPPYG00000029681 | -
HMR_7987 | 5-alpha-dihydrotestosterone + UDP-glucuronate → 5alpha-dihydrotestosterone-glucuronide + UDP | endoplasmic reticulum | 2.4.1.17 | ENSPPYG00000014789 | -
RE1096 | NADPH + O2 + 17alpha-hydroxyprogesterone → acetate + H2O + NADP+ + 4-androstene-3,17-dione | mitochondria | 2.4.1.17 | CYP17A1 | 10049998, 7578007
Steryl-Sulfatase | H2O + 17alpha-hydroxypregnenolone sulfate ⇌ H+ + sulfate + 17alpha-hydroxypregnenolone | Golgi apparatus | 3.1.6.2 | STS | 10049998, 1606923
Steryl-Sulfatase | H2O + cholesterol-sulfate ⇌ cholesterol + H+ + sulfate | Golgi apparatus | 3.1.6.2 | STS | 10049998, 1606923
Steryl-Sulfatase | H2O + pregnenolone sulfate ⇌ H+ + sulfate + pregnenolone | Golgi apparatus | 3.1.6.2 | STS | 10049998, 1606923
Steryl-Sulfatase | H2O + 17alpha-hydroxypregnenolone sulfate ⇌ H+ + sulfate + 17alpha-hydroxypregnenolone | lysosome | 3.1.6.2 | STS | 10049998, 1606923
Steryl-Sulfatase | H2O + cholesterol-sulfate ⇌ cholesterol + H+ + sulfate | lysosome | 3.1.6.2 | STS | 10049998, 1606923
Steryl-Sulfatase | H2O + pregnenolone sulfate ⇌ H+ + sulfate + pregnenolone | lysosome | 3.1.6.2 | STS | 10049998, 1606923
RE1134 | NADPH + O2 + 17alpha-hydroxypregnenolone → acetate + H2O + NADP+ + dehydroepiandrosterone | mitochondria | 2.4.1.17 | CYP17A1 | 10049998, 7578007
Hydroxylation of Androst-4-Ene-3, 17-Dione | 4-androstene-3,17-dione + H+ + NADPH + O2 → H2O + NADP+ + 19-Hydroxyandrost-4-Ene-3,17-Dione | cytosol | 1.14.14.1 | LOC100453198 | 21962087
ESTR2r | 16alpha-hydroxyestrone + H+ + NADH → estriol + NAD+ | endoplasmic reticulum | 6.2.1.2 | - | -

Genes: ACAA1, EHHADH, HSD17B4, HADHA, HADH, HSD17B10, STS, STARD10, STARD13, ENSPPYG00000006401, STARD5, STARD6, STARD7, STARD4, STAR, STARD8, CYP2E1, COQ6, CYP11A1, AKR1B1, AKR1B10, CYP17A1, LOC100461354, HSD3B1, CYP11B1, CYP11B2, CYP7B1, SRD5A2, SRD5A3, ENSPPYG00000015333, AKR1C3, AKR1C4, ENSPPYG00000013293, UGT2A3, ENSPPYG00000014786, ENSPPYG00000014789, LOC100447782, ENSPPYG00000015281, UGT3A1, ENSPPYG00000029463, TPO, CYP2J2, CYP4X1, LOC100444727, CYP4B1, CYP2C9, CYP2C8, CYP19A1, CYP1A1, CYP1A2, ENSPPYG00000009675, LOC100461079, LOC100457779, LOC100458875, CYP2S1, LOC100453198, ENSPPYG00000012485, CYP2U1, ENSPPYG00000017387, ENSPPYG00000017389, LOC100436782, HSD11B1, ENSPPYG00000007457, LOC100458219, HSD17B2, HSD17B8, HSD17B7, HSD17B12, LOC100456666, HSD17B11, SULT2A1, ENSPPYG00000029681